Organism: Trifolium pratense
Source: MapMan bin assignment (PLAZA 5.0)

Genes assigned to this bin (16):
TPR.G34327, TPR.G36720, TPR.G33188, TPR.G15665, TPR.G22050, TPR.G34282, TPR.G21784, TPR.G13365, TPR.G774, TPR.G39152, TPR.G20447, TPR.G34329, TPR.G34291, TPR.G1707, TPR.G21008, TPR.G36817

MapMan bin: Chromatin organisation > chromatin structure > DNA wrapping > histone (H2A)
Identifier: 12.1.1.1
Parent bin: Chromatin organisation > chromatin structure > DNA wrapping
